AMP biosynthesis via de novo pathway in Cereibacter azotoformans

Class: Purine metabolism. Proteins placed by automatic annotation (unreviewed entries).

Sub-pathway: AMP from IMP
Step 1 of 2: adenylosuccinate synthase (EC 6.3.4.4). Genes: purA (C8J28_11642, A0A2T5JWM8)
  IMP + L-aspartate + GTP = N(6)-(1,2-dicarboxyethyl)-AMP + GDP + phosphate + 2 H(+) [RHEA:15753]
Step 2 of 2: adenylosuccinate lyase (EC 4.3.2.2). Genes: C8J28_103103 (A0A2T5KC39)
  (2S)-2-[5-amino-1-(5-phospho-beta-D-ribosyl)imidazole-4-carboxamido]succinate = 5-amino-1-(5-phospho-beta-D-ribosyl)imidazole-4-carboxamide + fumarate [RHEA:23920]
  N(6)-(1,2-dicarboxyethyl)-AMP = fumarate + AMP [RHEA:16853]
